Organism: Candidate division SR1 bacterium RAAC1 SR1 1, genome GCA_000503875.1 (Other_Bacteria); 1 of 4 orthologous groups of one pathway present.

- GlyA, Glycine/serine hydroxymethyltransferase (COG0112; EC 2.1.2.1): P148_SR1C00001G0369 (AHB41164.1, 429 aa)
Not found in this genome: SerA (COG0111), SerC (COG1932), SerB (COG0560)

Pathway or system: Serine biosynthesis.
